Pathway: Chlorocyclohexane and chlorobenzene degradation - Acidiferrobacter thiooxydans
KEGG pathway aty00361
Organism: Acidiferrobacter thiooxydans (Prokaryotes > Bacteria > other Gammaproteobacteria > Acidiferrobacter)
The steps and any description are KEGG's general ones. This genome's genes are matched to them by orthology.
Only part of this genome's gene assignments is listed here.
Class: Metabolism > Xenobiotics biodegradation and metabolism

Reactions
* 2,5-Dichloro-carboxymethylenebut-2-en-4-olide => 2,5-Dichloro-4-oxohex-2-enedioate. 2,5-Dichloro-carboxymethylenebut-2-en-4-olide + H2O <=> 2,5-Dichloro-4-oxohex-2-enedioate (R06835, EC 3.1.1.45). Catalysed by carboxymethylenebutenolidase: A9R16_000075.
* cis-2-Chloro-4-carboxymethylenebut-2-en-1,4-olide => 2-Chloromaleylacetate. cis-2-Chloro-4-carboxymethylenebut-2-en-1,4-olide + H2O <=> 2-Chloromaleylacetate (R05511, EC 3.1.1.45). Catalysed by carboxymethylenebutenolidase: A9R16_000075.
* trans-4-Carboxymethylenebut-2-en-4-olide => 2-Maleylacetate. trans-4-Carboxymethylenebut-2-en-4-olide + H2O <=> 2-Maleylacetate (R06838, EC 3.1.1.45). Catalysed by carboxymethylenebutenolidase: A9R16_000075.
* cis-4-Carboxymethylenebut-2-en-4-olide => 2-Maleylacetate. cis-4-Carboxymethylenebut-2-en-4-olide + H2O <=> 2-Maleylacetate (R03893, EC 3.1.1.45). Catalysed by carboxymethylenebutenolidase: A9R16_000075.
* Protoanemonin => cis-Acetylacrylate. Protoanemonin + H2O <=> cis-Acetylacrylate (R05510, EC 3.1.1.45). Catalysed by carboxymethylenebutenolidase: A9R16_000075.
* 2,3,5-Trichlorodienelactone => 2,3,5-Trichloromaleylacetate. 2,3,5-Trichlorodienelactone + H2O <=> 2,3,5-Trichloromaleylacetate (R09136, EC 3.1.1.45). Catalysed by carboxymethylenebutenolidase: A9R16_000075.
